FAD biosynthesis in Mangrovibacter plantisponsor

Class: Cofactor biosynthesis. Proteins placed by automatic annotation (unreviewed entries).

Sub-pathway: FAD from FMN
Step 1 of 1: FAD synthase (EC 2.7.7.2); riboflavin kinase (EC 2.7.1.26). Genes: DES37_106157 (A0A317PZH4)
  FMN + ATP + H(+) = FAD + diphosphate [RHEA:17237]
  riboflavin + ATP = FMN + ADP + H(+) [RHEA:14357]
